Organism: Zostera marina
Source: MapMan bin assignment (PLAZA 5.0)

Genes assigned to this bin (1):
- Zosma01g32150

MapMan bin: Amino acid metabolism > biosynthesis > glutamate family > glutamate-derived amino acids > ornithine > N2-acetylornithine:glutamate acetyltransferase
Identifier: 4.1.1.1.1.5
Parent bin: Amino acid metabolism > biosynthesis > glutamate family > glutamate-derived amino acids > ornithine
